Organism: Fervidobacterium thailandense. Proteins placed by automatic annotation (unreviewed entries).

Sub-pathway: D-glyceraldehyde 3-phosphate and beta-D-fructose 6-phosphate from D-ribose 5-phosphate and D-xylulose 5-phosphate (non-oxidative stage)
Step 2 of 3: transaldolase (EC 2.2.1.2). Genes: tal (A4H02_01105, A0A1E3G700)
  D-sedoheptulose 7-phosphate + D-glyceraldehyde 3-phosphate = D-erythrose 4-phosphate + beta-D-fructose 6-phosphate [RHEA:17053]

Pathway: pentose phosphate pathway (carbohydrate degradation) in Fervidobacterium thailandense.
